Organism: Vulcanibacillus modesticaldus. Proteins placed by automatic annotation (unreviewed entries).

Member: pyridoxal 5'-phosphate synthase (glutamine hydrolyzing) (EC 4.3.3.6). Genes: pdxS (BHF71_08070, A0A1D2YVJ4)
  aldehydo-D-ribose 5-phosphate + D-glyceraldehyde 3-phosphate + L-glutamine = pyridoxal 5'-phosphate + L-glutamate + phosphate + 3 H2O + H(+) [RHEA:31507]
Member: pyridoxal 5'-phosphate synthase (glutamine hydrolyzing) (EC 4.3.3.6); glutaminase (EC 3.5.1.2). Genes: pdxT (BHF71_08075, A0A1D2YVF1)
  aldehydo-D-ribose 5-phosphate + D-glyceraldehyde 3-phosphate + L-glutamine = pyridoxal 5'-phosphate + L-glutamate + phosphate + 3 H2O + H(+) [RHEA:31507]
  L-glutamine + H2O = L-glutamate + NH4(+) [RHEA:15889]

Pathway: pyridoxal 5'-phosphate biosynthesis (cofactor biosynthesis) in Vulcanibacillus modesticaldus.
